Dimethylallyl diphosphate biosynthesis in Rugamonas rubra

Class: Isoprenoid biosynthesis. Proteins placed by automatic annotation (unreviewed entries).

Sub-pathway: dimethylallyl diphosphate from (2E)-4-hydroxy-3-methylbutenyl diphosphate
Step 1 of 1: 4-hydroxy-3-methylbut-2-enyl diphosphate reductase (EC 1.17.7.4). Genes: ispH (SAMN02982985_01088, A0A1I4JLG0)
  isopentenyl diphosphate + 2 oxidized [2Fe-2S]-[ferredoxin] + H2O = (2E)-4-hydroxy-3-methylbut-2-enyl diphosphate + 2 reduced [2Fe-2S]-[ferredoxin] + 2 H(+) [RHEA:24488]
  dimethylallyl diphosphate + 2 oxidized [2Fe-2S]-[ferredoxin] + H2O = (2E)-4-hydroxy-3-methylbut-2-enyl diphosphate + 2 reduced [2Fe-2S]-[ferredoxin] + 2 H(+) [RHEA:24825]
